# Alzheimer's Disease, Familial, 3, with Spastic Paraparesis and Apraxia

Organism: Mus musculus
Source: Rat Genome Database disease ontology annotations
Evidence codes: ISO sequence orthology

Genes annotated directly (2):
- Apoe (apolipoprotein E): ISO from CTD
- Psen1 (presenilin 1): ISO from CTD; ISO from ClinVar PMID:25741868

Identifier: DOID:9003065
Synonyms: Alzheimer disease, familial, 3, with spastic paraparesis and apraxia
Parent terms: is a apraxia; is a Alzheimer's Disease, Familial, 3, with Spastic Paraparesis
